Nicotinate and nicotinamide metabolism in Cynoglossus semilaevis
Subsystem of 244447 (GEMsforTrophicLevels), a genome-scale metabolic model of Cynoglossus semilaevis. It holds 34 reactions and 41 genes.

1. HMR_0712, EC 1.1.1.42
   isocitrate + NADP+ => AKG + CO2 + NADPH  (peroxisome)
   Genes: idh1 or LOC103379375 or idh2
   Evidence: PMID 15173171, 10521434

2. HMR_3992, EC 1.6.2.2
   2 ferricytochrome B5 + NADH <=> 2 ferrocytochrome B5 + H+ + NAD+  (cytosol)
   Genes: cyb5r3 or cyb5r4 or cyb5r2
   Evidence: PMID 2500149, 6841358, 7294831, 8143727

3. HMR_4228, EC 1.13.11.6
   3-hydroxyanthranilate + O2 => 2-amino-3-carboxymuconate semialdehyde + H+  (cytosol)
   Genes: haao
   Evidence: PMID 12007609

4. HMR_4263, EC 3.6.1.22
   H2O + NAD+ => AMP + 2 H+ + nicotinamide D-ribonucleotide  (cytosol)
   Genes: nudt12

5. HMR_4259, EC 3.5.1.42
   H2O + nicotinamide D-ribonucleotide => H+ + NH3 + nicotinate ribonucleotide  (cytosol)
   Evidence: PMID 7021549

6. HMR_4252, EC 3.1.3.5
   H2O + nicotinate ribonucleotide => nicotinate D-ribonucleoside + Pi  (cytosol)
   Genes: LOC103391501 or nt5c1bb or nt5e or nt5c3a or nt5c1aa or LOC103393110 or nt5m
   Evidence: PMID 11690631, 17405878, 6284244, 7999131

7. HMR_4253
   ATP + nicotinate D-ribonucleoside => ADP + H+ + nicotinate ribonucleotide  (cytosol)
   Genes: mibp2 or nmrk1

8. HMR_4254, EC 2.4.2.11
   H+ + nicotinate + PRPP <=> nicotinate ribonucleotide + PPi  (cytosol)
   Genes: naprt
   Evidence: PMID 17604275

9. HMR_4257, EC 2.7.7.1, 2.7.7.18
   ATP + H+ + nicotinate ribonucleotide <=> deamido-NAD + PPi  (cytosol)
   Genes: nmnat1 or nmnat3 or nmnat2

10. HMR_4255, EC 3.6.1.22, 3.6.1.9
   deamido-NAD + H2O => AMP + 2 H+ + nicotinate ribonucleotide  (cytosol)
   Genes: nudt12 or enpp1
   Evidence: PMID 11579996, 11946484

11. HMR_4260, EC 6.3.5.1
   ATP + deamido-NAD + glutamine + H2O => AMP + glutamate + H+ + NAD+ + PPi  (cytosol)
   Genes: nadsyn1
   Evidence: PMID 11947665, 12547821, 2107886

12. HMR_4261, EC 6.3.5.1
   ATP + deamido-NAD + NH3 => AMP + NAD+ + PPi  (cytosol)
   Genes: nadsyn1

13. HMR_4662, EC 2.4.2.1
   nicotinate D-ribonucleoside + Pi => H+ + nicotinate + ribose-1-phosphate  (cytosol)
   Genes: pnp5a or pnp4a or ENSCSEG00000019272 or ENSCSEG00000019275 or pnp4b or pnp5b
   Evidence: PMID 2301, 37803

14. HMR_8791, EC 2.4.2.1
   H+ + nicotinamide + ribose-1-phosphate <=> nicotinamide ribonucleoside + Pi  (cytosol)
   Genes: pnp5a or pnp4a or ENSCSEG00000019272 or ENSCSEG00000019275 or pnp4b or pnp5b

15. HMR_4265, EC 2.7.1.22
   ATP + nicotinamide ribonucleoside => ADP + H+ + nicotinamide D-ribonucleotide  (cytosol)
   Genes: mibp2 or nmrk1

16. HMR_4262, EC 2.4.2.12
   nicotinamide D-ribonucleotide + PPi <=> H+ + nicotinamide + PRPP  (cytosol)
   Genes: nampt1
   Evidence: PMID 12555668, 1443581, 14612543, 4344987, 6176238

17. HMR_4251, EC 2.4.2.19
   2 H+ + PRPP + quinolinate => CO2 + nicotinate ribonucleotide + PPi  (cytosol)
   Genes: LOC103384366
   Evidence: PMID 17868694

18. HMR_4264, EC 3.1.3.5
   H2O + nicotinamide D-ribonucleotide => nicotinamide ribonucleoside + Pi  (cytosol)
   Genes: LOC103391501 or nt5c1bb or nt5e or nt5c3a or nt5c1aa or LOC103393110 or nt5m

19. Nicotinamide-Nucleotide Adenylyltransferase (NMNATr), EC 2.7.4.6
   ATP + H+ + nicotinamide D-ribonucleotide => NAD+ + PPi  (cytosol)
   Genes: nmnat3 or nmnat2

20. HMR_4267, EC 2.7.7.1
   ATP + H+ + nicotinamide D-ribonucleotide => NAD+ + PPi  (mitochondria)
   Genes: nmnat1 or nmnat3 or nmnat2

21. HMR_4268, EC 2.7.1.23
   ATP + NAD+ => ADP + H+ + NADP+  (mitochondria)
   Genes: nadka or nadk2
   Evidence: PMID 11594753

22. HMR_4269, EC 2.7.1.23
   ATP + NAD+ => ADP + H+ + NADP+  (cytosol)
   Genes: nadka or nadk2
   Evidence: PMID 11594753

23. HMR_4270, EC 3.1.3.2
   H2O + NADP+ => NAD+ + Pi  (cytosol)
   Genes: acp7 or pxylp1 or acp6 or acp5a or ENSCSEG00000019250

24. HMR_4276, EC 2.7.7.1
   ATP + H+ + nicotinate ribonucleotide <=> deamido-NAD + PPi  (nucleus)
   Genes: nmnat1

25. HMR_4278, EC 6.3.5.1
   ATP + deamido-NAD + NH3 => AMP + NAD+ + PPi  (nucleus)
   Genes: nadsyn1

26. HMR_4279, EC 2.7.1.23
   ATP + NAD+ => ADP + H+ + NADP+  (nucleus)
   Genes: nadka or nadk2
   Evidence: PMID 11594753

27. HMR_7142, EC 3.2.2.5
   H2O + NAD+ => ADP-ribose + H+ + nicotinamide  (extracellular)
   Genes: LOC103377367 or LOC103377368

28. HMR_7143, EC 3.2.2.5
   H2O + NAD+ => ADP-ribose + H+ + nicotinamide  (cytosol)
   Genes: LOC103377367 or LOC103377368

29. HMR_7623, EC 2.4.2.31
   [protein]-L-arginine + NAD+ => [protein]-omega-N-(ADP-D-ribosyl)-L-arginine + H+ + nicotinamide  (cytosol)
   Genes: sirt6

30. HMR_7625, EC 2.4.2.31
   [protein]-L-arginine + H2O + NAD+ => [protein] + H+ + N(omega)-(ADP-D-ribosyl)-L-arginine + nicotinamide  (cytosol)
   Genes: sirt6

31. HMR_7627, EC 3.2.2.5
   H2O + NADP+ => ADP-ribose-2-phosphate + H+ + nicotinamide  (cytosol)
   Genes: LOC103377367 or LOC103377368

32. HMR_8788, EC 3.2.2.5
   H2O + NADP+ => ADP-ribose-2-phosphate + H+ + nicotinamide  (extracellular)
   Genes: LOC103377367 or LOC103377368

33. HMR_8790, EC 2.7.7.1
   ATP + H+ + nicotinamide D-ribonucleotide => NAD+ + PPi  (nucleus)
   Genes: nmnat1

34. Nicotinate-Nucleotide Adenylyltransferase, Mitochondrial (NNATm), EC 2.7.7.18
   ATP + H+ + nicotinate ribonucleotide => PPi + deamido-NAD  (mitochondria)
   Genes: nmnat3
   Evidence: PMID 12574164

Genes: idh1, LOC103379375, idh2, cyb5r3, cyb5r4, cyb5r2, haao, LOC103384366, LOC103391501, nt5c1bb, nt5e, nt5c3a, nt5c1aa, LOC103393110, nt5m, mibp2, nmrk1, naprt, nudt12, enpp1, nmnat1, nmnat3, nmnat2, nadsyn1, nampt1, nadka, nadk2, acp7, pxylp1, acp6, acp5a, ENSCSEG00000019250, pnp5a, pnp4a, ENSCSEG00000019272, ENSCSEG00000019275, pnp4b, pnp5b, LOC103377367, LOC103377368, sirt6